Vitamin B6 metabolism in Aeromonas dhakensis
Subsystem of 196024.108 (emmamglass/ProbioticsAndWomensHealth), a genome-scale metabolic model of Aeromonas dhakensis. It holds 15 reactions and 16 genes.
The model file names no subsystems; reactions are grouped by the subsystem or pathway that their identifiers have in BiGG, VMH, KEGG or MetaCyc, so a group may be only a fragment of its pathway.
The model names genes by KEGG entries, such as rhj:HZY79_12550. These are probably homologs, not this organism's own genes.

reaction | equation | compartment | EC | gene rule | PMID
rxn03951_c: NAD-dependent threonine 4-phosphate dehydrogenase | 4-(Phosphonooxy)-threonine + NAD ⇌ 2-Amino-3-oxo-4-phosphonooxybutyrate + NADH + H+ | cytosol | 1.1.1.262 | rhj:HZY79_12550 or adh:CK627_21500 | -
rxn05116_c: rxn05116 | H+ + 2-Amino-3-oxo-4-phosphonooxybutyrate → CO2 + 3-Amino-2-oxopropyl phosphate | cytosol | - | rhj:HZY79_12550 or adh:CK627_21500 | -
rxn04070_c: pyridoxine 5'-phosphate synthase | 3-Amino-2-oxopropyl phosphate + 1-deoxy-D-xylulose5-phosphate → 2 H2O + Phosphate + H+ + Pyridoxine phosphate | cytosol | 2.6.99.2 | adh:CK627_07940 or ctt:CtCNB1_0984 | -
rxn38692_c: 2.7.1.35 (Plastidal) | ATP + Pyridoxol ⇌ Pyridoxine phosphate + ADP + H+ | cytosol | 2.7.1.-, 2.7.1.35 | adh:CK627_15950 or ahd:AI20_13245 or rsk:RSKD131_0231 | -
rxn38693_c: 1.4.3.5 (Plastidal) | O2 + Pyridoxine phosphate → Pyridoxal phosphate + H2O2 | cytosol | 1.4.3.5 | ahd:AI20_12095 | -
rxn38691_c: Rxnbwi-11.D | ATP + Pyridoxal ⇌ Pyridoxal phosphate + ADP + H+ | cytosol | 2.7.1.35 | adh:CK627_15950 or ahd:AI20_13245 or rsk:RSKD131_0231 | -
rxn38275_c: PYRIDOXINE-4-DEHYDROGENASE-RXN | Pyridoxol + NADP ⇌ Pyridoxal + NADPH + H+ | cytosol | 1.1.1.65 | snr:SNOUR_16445 or bur:Bcep18194_B2855 | -
rxn03446_c: O-Phospho-4-hydroxy-L-threonine phospho-lyase (adding water) | H2O + 4-(Phosphonooxy)-threonine → 4-Hydroxy-L-threonine + Phosphate | cytosol | 4.2.3.1 | ahy:AHML_03910 or cft:CFF04554_1068 or aaj:BOQ57_15465 | -
rxn38694_c: 2.7.1.35 (Plastidal) | PM + ATP ⇌ Pyridoxamine phosphate + ADP + H+ | cytosol | 2.7.1.35 | adh:CK627_15950 or ahd:AI20_13245 or rsk:RSKD131_0231 | -
rxn31960_c: 1.4.3.5 (Plastidal) | H2O + O2 + Pyridoxamine phosphate → NH3 + Pyridoxal phosphate + H2O2 | cytosol | 1.4.3.5 | ahd:AI20_12095 | -
rxn03445_c: O-Phospho-4-hydroxy-L-threonine:2-oxoglutarate aminotransferase | 4-(Phosphonooxy)-threonine + 2-Oxoglutarate ⇌ 2-Oxo-3-hydroxy-4-phosphobutanoate + L-Glutamate | cytosol | 2.6.1.52 | ahd:AI20_07120 | -
rxn02939_c: 4-phospho-D-erythronate:NAD+ 2-oxidoreductase | NAD + 4-Phosphoerythronate ⇌ 2-Oxo-3-hydroxy-4-phosphobutanoate + NADH + H+ | cytosol | 1.1.1.290 | adh:CK627_12420 | -
rxn01252_c: Pyridoxine:oxygen oxidoreductase (deaminating) | O2 + Pyridoxol → H2O2 + Pyridoxal | cytosol | 1.1.3.12, 1.4.3.5 | ahd:AI20_12095 | -
rxn01251_c: Pyridoxamine:oxygen oxidoreductase (deaminating) | PM + H2O + O2 → NH3 + H2O2 + Pyridoxal | cytosol | 1.4.3.5 | ahd:AI20_12095 | -
rxn01331_c: D-erythrose 4-phosphate:NAD+ oxidoreductase | H2O + NAD + D-Erythrose4-phosphate ⇌ 4-Phosphoerythronate + NADH + 2 H+ | cytosol | 1.2.1.72 | aha:AHA_0780 | -

Genes: rhj:HZY79_12550, adh:CK627_21500, snr:SNOUR_16445, bur:Bcep18194_B2855, ahy:AHML_03910, cft:CFF04554_1068, aaj:BOQ57_15465, adh:CK627_15950, ahd:AI20_13245, rsk:RSKD131_0231, adh:CK627_07940, ctt:CtCNB1_0984, ahd:AI20_07120, ahd:AI20_12095, aha:AHA_0780, adh:CK627_12420